MapMan bin: Solute transport > carrier-mediated transport > MPC pyruvate carrier complex > component MPC1
Species: Capsicum annuum
Database: MapMan bin assignment (PLAZA 5.0)
Identifier: 24.2.22.1
Parent bin: Solute transport > carrier-mediated transport > MPC pyruvate carrier complex

Genes assigned to this bin (4):
- CAN.G792.31
- CAN.G1046.4
- CAN.G514.4
- CAN.G567.42
